Glycine, serine and threonine metabolism in Candidatus Kinetoplastidibacterium galati TCC219
Subsystem of KBase model GCF_000340905.1, a genome-scale metabolic model of Candidatus Kinetoplastidibacterium galati TCC219. It holds 10 reactions and 10 genes.
The model file names no subsystems; reactions are grouped by the subsystem or pathway that their identifiers have in BiGG, VMH, KEGG or MetaCyc, so a group may be only a fragment of its pathway.

reaction | equation | compartment | EC | gene rule | PMID
rxn00337_c0: ATP:L-aspartate 4-phosphotransferase | ATP + L-Aspartate ⇌ ADP + 4-Phospho-L-aspartate | cytosol | 2.7.2.4 | ST1E_RS00870 | -
rxn01643_c0: L-Aspartate-4-semialdehyde:NADP+ oxidoreductase (phosphorylating) | NADPH + H+ + 4-Phospho-L-aspartate → NADP + Phosphate + L-Aspartate4-semialdehyde | cytosol | 1.2.1.11 | ST1E_RS01165 | -
rxn01301_c0: L-Homoserine:NAD+ oxidoreductase | NAD + L-Homoserine ⇌ NADH + H+ + L-Aspartate4-semialdehyde | cytosol | 1.1.1.3 | ST1E_RS01890 | -
rxn01302_c0: L-Homoserine:NADP+ oxidoreductase | NADP + L-Homoserine ⇌ NADPH + H+ + L-Aspartate4-semialdehyde | cytosol | 1.1.1.3 | ST1E_RS01890 | -
rxn00692_c0: 5,10-Methylenetetrahydrofolate:glycine hydroxymethyltransferase | H2O + Glycine + 5-10-Methylenetetrahydrofolate ⇌ L-Serine + Tetrahydrofolate | cytosol | 2.1.2.1 | ST1E_RS03110 | -
rxn01964_c0: L-serine hydro-lyase [adding 1-C-(indol-3-yl)glycerol 3-phosphate; L-tryptophan and glyceraldehyde-3-phosphate-forming] | L-Serine + Indoleglycerol phosphate → H2O + L-Tryptophan + Glyceraldehyde3-phosphate | cytosol | 4.2.1.20 | ST1E_RS02420 and ST1E_RS02425 | -
rxn00737_c0: L-threonine ammonia-lyase (2-oxobutanoate-forming) | L-Threonine → NH3 + 2-Oxobutyrate | cytosol | 4.3.1.19 | ST1E_RS00430 or ST1E_RS03320 | -
rxn00420_c0: O-phospho-L-serine phosphohydrolase | H2O + phosphoserine → Phosphate + L-Serine | cytosol | 3.1.3.3 | ST1E_RS02885 | -
rxn02914_c0: 3-Phosphoserine:2-oxoglutarate aminotransferase | 2-Oxoglutarate + phosphoserine ⇌ L-Glutamate + 3-Phosphonooxypyruvate | cytosol | 2.6.1.52 | ST1E_RS02215 | -
rxn01101_c0: 3-Phospho-D-glycerate:NAD+ 2-oxidoreductase | NAD + 3-Phosphoglycerate → NADH + H+ + 3-Phosphonooxypyruvate | cytosol | 1.1.1.95 | - | -